Citrate cycle (TCA cycle) - Thalassospira marina
KEGG pathway thac00020
Organism: Thalassospira marina (Prokaryotes > Bacteria > Alphaproteobacteria > Thalassospira)
Derived from the reference map by orthology, which does not show that the pathway is active here.
Class: Metabolism > Carbohydrate metabolism

## Citrate cycle (TCA cycle, Krebs cycle) (module M00009, complete in this genome)
Step 1: Acetyl-CoA + Oxaloacetate <=> Citrate. Citrate + CoA <=> Acetyl-CoA + H2O + Oxaloacetate (R00351, EC 2.3.3.1). Catalysed by citrate synthase: gltA (CSC3H3_10135), CSC3H3_15615.
Step 2: Citrate <=> Isocitrate. Citrate <=> cis-Aconitate + H2O (R01325, EC 4.2.1.3). Catalysed by aconitate hydratase A / 2-methylisocitrate dehydratase: acnA (CSC3H3_16310). Then: Isocitrate <=> cis-Aconitate + H2O (R01900, EC 4.2.1.3). Catalysed by aconitate hydratase A / 2-methylisocitrate dehydratase: acnA. Alternatively: Citrate <=> Isocitrate (R01324, EC 4.2.1.3). Catalysed by aconitate hydratase A / 2-methylisocitrate dehydratase: acnA.
Step 3: Isocitrate => 2-Oxoglutarate. Isocitrate + NADP+ <=> Oxalosuccinate + NADPH + H+ (R01899, EC 1.1.1.42). Catalysed by isocitrate dehydrogenase: CSC3H3_13565. Then: Oxalosuccinate <=> 2-Oxoglutarate + CO2 (R00268, EC 1.1.1.42). Catalysed by isocitrate dehydrogenase: CSC3H3_13565. Alternatively: Isocitrate + NADP+ <=> 2-Oxoglutarate + CO2 + NADPH + H+ (R00267, EC 1.1.1.42). Catalysed by isocitrate dehydrogenase: CSC3H3_13565.
Step 4: 2-Oxoglutarate + Enzyme N6-(lipoyl)lysine => [Dihydrolipoyllysine-residue succinyltransferase] S-succinyldihydrolipoyllysine. 2-Oxoglutarate + Thiamin diphosphate <=> 3-Carboxy-1-hydroxypropyl-ThPP + CO2 (R00621, EC 1.2.4.2). Catalysed by 2-oxoglutarate dehydrogenase E1 component: sucA (CSC3H3_01625). Then: 3-Carboxy-1-hydroxypropyl-ThPP + Enzyme N6-(lipoyl)lysine <=> [Dihydrolipoyllysine-residue succinyltransferase] S-succinyldihydrolipoyllysine + Thiamin diphosphate (R03316, EC 1.2.4.2). Catalysed by 2-oxoglutarate dehydrogenase E1 component: sucA. Alternatively: 2-Oxoglutarate + Enzyme N6-(lipoyl)lysine <=> [Dihydrolipoyllysine-residue succinyltransferase] S-succinyldihydrolipoyllysine + CO2 (R01700, EC 1.2.4.2). Catalysed by 2-oxoglutarate dehydrogenase E1 component: sucA.
Step 5: [Dihydrolipoyllysine-residue succinyltransferase] S-succinyldihydrolipoyllysine <=> Succinyl-CoA + Enzyme N6-(dihydrolipoyl)lysine. Succinyl-CoA + Enzyme N6-(dihydrolipoyl)lysine <=> CoA + [Dihydrolipoyllysine-residue succinyltransferase] S-succinyldihydrolipoyllysine (R02570, EC 2.3.1.61). Catalysed by 2-oxoglutarate dehydrogenase E2 component (dihydrolipoamide succinyltransferase): CSC3H3_01620.
Step 6: Enzyme N6-(dihydrolipoyl)lysine <=> Enzyme N6-(lipoyl)lysine. Enzyme N6-(dihydrolipoyl)lysine + NAD+ <=> Enzyme N6-(lipoyl)lysine + NADH + H+ (R07618, EC 1.8.1.4). Catalysed by dihydrolipoyl dehydrogenase: CSC3H3_01615, lpdA (CSC3H3_10035).
Step 7: Succinyl-CoA <=> Succinate. ATP + Succinate + CoA <=> ADP + Orthophosphate + Succinyl-CoA (R00405, EC 6.2.1.5). Catalysed by succinyl-CoA synthetase alpha subunit: CSC3H3_01630; succinyl-CoA synthetase beta subunit: CSC3H3_01635. Alternatively: Succinyl-CoA + Acetate <=> Acetyl-CoA + Succinate (R10343, EC 2.8.3.18). Catalysed by succinyl-CoA:acetate CoA-transferase: CSC3H3_06490.
Step 8: Succinate <=> Fumarate. Quinone + Succinate <=> Hydroquinone + Fumarate (R02164, EC 1.3.5.1). Catalysed by succinate dehydrogenase flavoprotein subunit: CSC3H3_17615; succinate dehydrogenase iron-sulfur subunit: CSC3H3_17610; succinate dehydrogenase cytochrome b subunit: sdhC (CSC3H3_17625); succinate dehydrogenase membrane anchor subunit: sdhD (CSC3H3_17620).
Step 9: Fumarate <=> (S)-Malate. (S)-Malate <=> Fumarate + H2O (R01082, EC 4.2.1.2). Catalysed by fumarate hydratase, class I: CSC3H3_05145; fumarate hydratase, class II: fumC (CSC3H3_03595), fumC (CSC3H3_22740).
Step 10: (S)-Malate <=> Oxaloacetate. (S)-Malate + NAD+ <=> Oxaloacetate + NADH + H+ (R00342, EC 1.1.1.37). Catalysed by malate dehydrogenase: mdh (CSC3H3_01640).

## Pyruvate oxidation, pyruvate => acetyl-CoA (module M00307, complete in this genome)
Step 1: Pyruvate + Thiamin diphosphate => 2-(alpha-Hydroxyethyl)thiamine diphosphate. Pyruvate + Thiamin diphosphate <=> 2-(alpha-Hydroxyethyl)thiamine diphosphate + CO2 (R00014, EC 1.2.4.1). Catalysed by pyruvate dehydrogenase E1 component subunit alpha: pdhA (CSC3H3_10050); pyruvate dehydrogenase E1 component subunit beta: CSC3H3_10045; pyruvate dehydrogenase E1 component: CSC3H3_17320.
Step 2: 2-(alpha-Hydroxyethyl)thiamine diphosphate + Enzyme N6-(lipoyl)lysine <=> [Dihydrolipoyllysine-residue acetyltransferase] S-acetyldihydrolipoyllysine + Thiamin diphosphate (R03270, EC 1.2.4.1). Catalysed by pyruvate dehydrogenase E1 component subunit alpha: pdhA; pyruvate dehydrogenase E1 component subunit beta: CSC3H3_10045; pyruvate dehydrogenase E1 component: CSC3H3_17320.
Step 3: [Dihydrolipoyllysine-residue acetyltransferase] S-acetyldihydrolipoyllysine <=> Acetyl-CoA + Enzyme N6-(dihydrolipoyl)lysine. Acetyl-CoA + Enzyme N6-(dihydrolipoyl)lysine <=> CoA + [Dihydrolipoyllysine-residue acetyltransferase] S-acetyldihydrolipoyllysine (R02569, EC 2.3.1.12). Catalysed by pyruvate dehydrogenase E2 component (dihydrolipoyllysine-residue acetyltransferase): CSC3H3_10040.
Alternative to steps 1-3: Pyruvate => Acetyl-CoA. Pyruvate + CoA + NAD+ <=> Acetyl-CoA + CO2 + NADH + H+ (R00209, EC 1.2.1.104). Catalysed by pyruvate dehydrogenase E1 component subunit alpha: pdhA; pyruvate dehydrogenase E1 component subunit beta: CSC3H3_10045; pyruvate dehydrogenase E1 component: CSC3H3_17320; dihydrolipoyl dehydrogenase: CSC3H3_01615, lpdA; pyruvate dehydrogenase E2 component (dihydrolipoyllysine-residue acetyltransferase): CSC3H3_10040.
Step 4: Enzyme N6-(dihydrolipoyl)lysine <=> Enzyme N6-(lipoyl)lysine. Reaction R07618 (CSC3H3_01615, lpdA), as in step 6 of module M00009.

## Further reactions
Oxaloacetate => Phosphoenolpyruvate. ATP + Oxaloacetate <=> ADP + Phosphoenolpyruvate + CO2 (R00341, EC 4.1.1.49). Catalysed by phosphoenolpyruvate carboxykinase (ATP): CSC3H3_00635.
Pyruvate => Oxaloacetate. ATP + Pyruvate + HCO3- <=> ADP + Orthophosphate + Oxaloacetate (R00344, EC 6.4.1.1). Catalysed by pyruvate carboxylase: CSC3H3_17000.

## Modules complete in this genome
Citrate cycle, first carbon oxidation, oxaloacetate => 2-oxoglutarate (M00010)
Citrate cycle, second carbon oxidation, 2-oxoglutarate => oxaloacetate (M00011)
Gluconeogenesis, oxaloacetate => fructose-6P (M00003)
Citrate cycle (TCA cycle, Krebs cycle) (M00009)
Pyruvate oxidation, pyruvate => acetyl-CoA (M00307)
